Abscisic acid homeostasis

Organism: Cajanus cajan
Source: Plant Reactome R-CCA-9608520; GO: abscisic acid homeostasis (GO:1902265)

Inferred computationally, by protein orthology, from the curated rice pathway; names of forms and residue numbers follow that pathway's proteins.

Parent pathway: Hormone signaling, transport, and metabolism
Sub-pathways:
- Abscisic acid biosynthesis

Members (sub-pathways included) (6): C.cajan_02686, C.cajan_10022, C.cajan_10023, C.cajan_13995, C.cajan_36954, C.cajan_40785